Organism: Raphanus sativus
Source: PlantRegMap
Method: promoter motif matches that lie in conserved elements or pass the FunTFBS conservation filter

Targets with a functional binding site (FunTFBS) (33):
Rsa1.0_00038.1_g00013.1, Rsa1.0_00613.1_g00013.1, Rsa1.0_00102.1_g00021.1, Rsa1.0_05375.1_g00002.1, Rsa1.0_01440.1_g00014.1, Rsa1.0_00405.1_g00023.1, Rsa1.0_00025.1_g00032.1, Rsa1.0_00613.1_g00012.1, Rsa1.0_00020.1_g00021.1, Rsa1.0_01353.1_g00005.1, Rsa1.0_00016.1_g00073.1, Rsa1.0_01168.1_g00004.1, Rsa1.0_00102.1_g00022.1, Rsa1.0_00387.1_g00032.1, Rsa1.0_01459.1_g00007.1, Rsa1.0_00019.1_g00030.1, Rsa1.0_00416.1_g00020.1, Rsa1.0_02161.1_g00005.1, Rsa1.0_02145.1_g00001.1, Rsa1.0_01526.1_g00007.1, Rsa1.0_01249.1_g00006.1, Rsa1.0_06286.1_g00002.1, Rsa1.0_00721.1_g00004.1, Rsa1.0_00089.1_g00011.1, Rsa1.0_00426.1_g00004.1,
Rsa1.0_02356.1_g00001.1, Rsa1.0_05398.1_g00002.1, Rsa1.0_00201.1_g00038.1, Rsa1.0_00128.1_g00051.1, Rsa1.0_00082.1_g00027.1, Rsa1.0_02185.1_g00009.1, Rsa1.0_05766.1_g00004.1, Rsa1.0_00104.1_g00025.1

Targets with a motif in a conserved element (79):
Rsa1.0_00001.1_g00061.1, Rsa1.0_00036.1_g00019.1, Rsa1.0_00036.1_g00020.1, Rsa1.0_00046.1_g00014.1, Rsa1.0_00048.1_g00042.1, Rsa1.0_00051.1_g00023.1, Rsa1.0_00077.1_g00003.1, Rsa1.0_00087.1_g00020.1, Rsa1.0_00101.1_g00040.1, Rsa1.0_00104.1_g00003.1, Rsa1.0_00156.1_g00001.1, Rsa1.0_00182.1_g00004.1, Rsa1.0_00194.1_g00017.1, Rsa1.0_00201.1_g00004.1, Rsa1.0_00284.1_g00001.1, Rsa1.0_00318.1_g00018.1, Rsa1.0_00319.1_g00017.1, Rsa1.0_00332.1_g00003.1, Rsa1.0_00380.1_g00015.1, Rsa1.0_00380.1_g00016.1, Rsa1.0_00418.1_g00020.1, Rsa1.0_00429.1_g00006.1, Rsa1.0_00429.1_g00007.1, Rsa1.0_00444.1_g00016.1, Rsa1.0_00607.1_g00010.1,
Rsa1.0_00654.1_g00015.1, Rsa1.0_00690.1_g00016.1, Rsa1.0_00752.1_g00014.1, Rsa1.0_00758.1_g00010.1, Rsa1.0_00762.1_g00001.1, Rsa1.0_00790.1_g00017.1, Rsa1.0_00790.1_g00018.1, Rsa1.0_00796.1_g00001.1, Rsa1.0_00925.1_g00005.1, Rsa1.0_01028.1_g00006.1, Rsa1.0_01070.1_g00005.1, Rsa1.0_01089.1_g00003.1, Rsa1.0_01091.1_g00005.1, Rsa1.0_01170.1_g00003.1, Rsa1.0_01296.1_g00003.1, Rsa1.0_01296.1_g00004.1, Rsa1.0_01391.1_g00003.1, Rsa1.0_01469.1_g00006.1, Rsa1.0_01522.1_g00009.1, Rsa1.0_01668.1_g00001.1, Rsa1.0_01920.1_g00003.1, Rsa1.0_01960.1_g00003.1, Rsa1.0_01960.1_g00004.1, Rsa1.0_02027.1_g00003.1, Rsa1.0_02086.1_g00004.1,
Rsa1.0_02224.1_g00003.1, Rsa1.0_02450.1_g00003.1, Rsa1.0_02532.1_g00009.1, Rsa1.0_02563.1_g00004.1, Rsa1.0_02663.1_g00014.1, Rsa1.0_02842.1_g00001.1, Rsa1.0_03074.1_g00002.1, Rsa1.0_03093.1_g00003.1, Rsa1.0_03249.1_g00008.1, Rsa1.0_03487.1_g00006.1, Rsa1.0_03790.1_g00004.1, Rsa1.0_04117.1_g00003.1, Rsa1.0_04742.1_g00002.1, Rsa1.0_04794.1_g00002.1, Rsa1.0_04819.1_g00005.1, Rsa1.0_04857.1_g00001.1, Rsa1.0_04886.1_g00001.1, Rsa1.0_05044.1_g00002.1, Rsa1.0_05044.1_g00003.1, Rsa1.0_05725.1_g00001.1, Rsa1.0_05783.1_g00002.1, Rsa1.0_05941.1_g00001.1, Rsa1.0_06001.1_g00001.1, Rsa1.0_06013.1_g00002.1, Rsa1.0_06025.1_g00002.1,
Rsa1.0_06803.1_g00004.1, Rsa1.0_06939.1_g00002.1, Rsa1.0_06939.1_g00003.1, Rsa1.0_06993.1_g00001.1

Regulon: Rsa1.0_00455.1_g00004.1 targets
